L-lysine degradation via saccharopine pathway in Sphingomicrobium lutaoense

Class: Amino-acid degradation. Proteins placed by automatic annotation (unreviewed entries).

Sub-pathway: glutaryl-CoA from L-lysine
Step 6 of 6: dihydrolipoyllysine-residue succinyltransferase (EC 2.3.1.61). Genes: FHS50_001343 (A0A839Z0W2)
  N(6)-[(R)-dihydrolipoyl]-L-lysyl-[protein] + succinyl-CoA = N(6)-[(R)-S(8)-succinyldihydrolipoyl]-L-lysyl-[protein] + CoA [RHEA:15213]
